CDP-diacylglycerol biosynthesis II

Organism: Zea mays CML103
Source: MaizeGDB_E2P2_CML103 E2P2 pathway table (computationally predicted pathway/genome database)

Steps:
1. glycerone phosphate + NAD(P)H + H+ => sn-glycerol 3-phosphate + NAD(P)+ (EC 1.1.1.94; GLYC3PDEHYDROGBIOSYN-RXN)
   no enzyme is linked to this step in the database
2. an acyl-[acyl-carrier protein] + sn-glycerol 3-phosphate => a 2-lysophosphatidate + a soluble [acyl-carrier protein] (EC 2.3.1.15; RXN-10462)
   enzyme: glycerol-3-phosphate 1-O-acyltransferase, encoded by Zm00021ab005510, Zm00021ab024940, Zm00021ab048710, Zm00021ab056970, Zm00021ab063710, Zm00021ab116340, Zm00021ab128470, Zm00021ab135850, Zm00021ab137920, Zm00021ab148850, Zm00021ab161170, Zm00021ab175350, Zm00021ab227800, Zm00021ab294140, Zm00021ab328890, Zm00021ab354200, Zm00021ab357880, Zm00021ab365240, Zm00021ab402640
3. a 2-lysophosphatidate + an acyl-[acyl-carrier protein] => a phosphatidate + a soluble [acyl-carrier protein] (EC 2.3.1.51; 1-ACYLGLYCEROL-3-P-ACYLTRANSFER-RXN)
   enzyme: 1-acylglycerol-3-phosphate O-acyltransferase, encoded by Zm00021ab103380, Zm00021ab115540, Zm00021ab152790, Zm00021ab167940, Zm00021ab223860, Zm00021ab296660, Zm00021ab375800
4. CTP + a phosphatidate + H+ => a CDP-diacylglycerol + diphosphate (EC 2.7.7.41; CDPDIGLYSYN-RXN)
   enzyme: phosphatidate cytidylyltransferase, encoded by Zm00021ab098230, Zm00021ab154140, Zm00021ab204440, Zm00021ab211700, Zm00021ab233860, Zm00021ab376560

Genes (32): Zm00021ab005510, Zm00021ab024940, Zm00021ab048710, Zm00021ab056970, Zm00021ab063710, Zm00021ab116340, Zm00021ab128470, Zm00021ab135850, Zm00021ab137920, Zm00021ab148850, Zm00021ab161170, Zm00021ab175350, Zm00021ab227800, Zm00021ab294140, Zm00021ab328890, Zm00021ab354200, Zm00021ab357880, Zm00021ab365240, Zm00021ab402640, Zm00021ab103380, Zm00021ab115540, Zm00021ab152790, Zm00021ab167940, Zm00021ab223860, Zm00021ab296660, Zm00021ab375800, Zm00021ab098230, Zm00021ab154140, Zm00021ab204440, Zm00021ab211700, Zm00021ab233860, Zm00021ab376560

Identifier: PWY0-1319
Pathway class: CDP-diacylglycerol Biosynthesis
Part of: phosphatidylglycerol biosynthesis I (plastidic)
Linked pathways: glycerone phosphate -> glycolysis I (from glucose 6-phosphate); a CDP-diacylglycerol -> cardiolipin biosynthesis I -> phosphatidylserine and phosphatidylethanolamine biosynthesis I
Evidence in the reference record: experimental

Summary (from the reference record of this pathway):
This pathway occurs in the plastid. It supplies CDP-diacylglycerol for phosphatidylglycerol biosynthesis. Plastid envelop and thylakoid membranes are predominated by glycolipids. Phosphatidylglycerol is the the only phospholipid found in chloroplast thylakoids, and is critical for the structural and functional integrity of the thylakoid membranes. Note that this pathway is different from CDP-diacylglycerol biosynthesis I. For the two acyl transfer reactions, the acyl donors are acyl-ACP, not acyl-CoA. In this pathway, phosphatidylglycerol is assembled de novo from the newly synthesized fatty acids (acyl-ACPs) within the plastid. It is also referred as the prokaryotic pathway. In Arabidopsis, this pathway accounts for about 85% of phosphatidylglycerol in the plastid.
